Organism: Cryobacterium cheniae. Proteins placed by automatic annotation (unreviewed entries).

Sub-pathway: dUMP from dCTP
Step 1 of 1: dCTP deaminase (dUMP-forming) (EC 3.5.4.30). Genes: dcd (E3T23_01765, A0A4R8XY53)
  dCTP + 2 H2O = dUMP + NH4(+) + diphosphate [RHEA:19205]

Sub-pathway: dUMP from dCTP (dUTP route)
Step 2 of 2: dUTP diphosphatase (EC 3.6.1.23). Genes: dut (E3T23_12650, A0A4R8XMJ7)
  dUTP + H2O = dUMP + diphosphate + H(+) [RHEA:10248]

Pathway: dUMP biosynthesis (pyrimidine metabolism) in Cryobacterium cheniae.
